Tetrahydrofolate interconversion in Ferrithrix thermotolerans DSM 19514

Class: One-carbon metabolism. Proteins placed by automatic annotation (unreviewed entries).

Member: glycine hydroxymethyltransferase (EC 2.1.2.1). Genes: glyA (SAMN02745225_01251, A0A1M4VB50)
  (6R)-5,10-methylene-5,6,7,8-tetrahydrofolate + glycine + H2O = (6S)-5,6,7,8-tetrahydrofolate + L-serine [RHEA:15481]
Member: methylenetetrahydrofolate reductase (NADH) (EC 1.5.1.54); methylenetetrahydrofolate reductase [NAD(P)H] (EC 1.5.1.20). Genes: SAMN02745225_00422 (A0A1M4SXA2)
  (6S)-5-methyl-5,6,7,8-tetrahydrofolate + NAD(+) = (6R)-5,10-methylene-5,6,7,8-tetrahydrofolate + NADH + H(+) [RHEA:19821]
Member: methenyltetrahydrofolate cyclohydrolase (EC 3.5.4.9); methylenetetrahydrofolate dehydrogenase (NADP(+)) (EC 1.5.1.5). Genes: folD (SAMN02745225_00421, A0A1M4SWP1)
  (6R)-5,10-methenyltetrahydrofolate + H2O = (6R)-10-formyltetrahydrofolate + H(+) [RHEA:23700]
  (6R)-5,10-methylene-5,6,7,8-tetrahydrofolate + NADP(+) = (6R)-5,10-methenyltetrahydrofolate + NADPH [RHEA:22812]
